4 hydroxyphenylacetate catabolism in Tepidimicrobium xylanilyticum DSM 23310
Subsystem of EMBL GEMs Tepidimicrobium xylanilyticum DSM 23310, a genome-scale metabolic model of Tepidimicrobium xylanilyticum DSM 23310. It holds 6 reactions and 2 genes.
The model file names no subsystems; reactions are grouped by the subsystem or pathway that their identifiers have in BiGG, VMH, KEGG or MetaCyc, so a group may be only a fragment of its pathway.

1. 4 hydroxyphenylacetate 3 monooxygenase nadh (HPA3MO), EC 1.14.14.9
   H+ + NADH + O2 + 4-Hydroxyphenylacetate => H2O + NAD+ + 3-4-Dihydroxyphenylacetate  (cytosol)
   Genes: WP_093755052.1

2. 3 4 dihydroxyphenylacetate 2 3 dioxygenase (DHPDO), EC 1.13.11.15
   O2 + 3-4-Dihydroxyphenylacetate => H+ + 2-Hydroxy-5-carboxymethylmuconate-Semialdehyde  (cytosol)

3. 4 carboxy 2 hydroxymuconate 6 semialdehyde dehydrogenase (CMCMSAD), EC 1.2.1.60
   H2O + NAD+ + 2-Hydroxy-5-carboxymethylmuconate-Semialdehyde => 2 H+ + NADH + 5-Carboxymethyl-2-hydroxymuconate  (cytosol)
   Genes: WP_093750203.1

4. 5 carboxy 2 oxohept 3 enedioate decarboxylation (OPTCCL)
   H+ + 5-Carboxy-2-oxohept-3-enedioate => CO2 + 2-Hydroxyhepta-2-4-dienedioate  (cytosol)

5. 2hh24dd hydratase (2HH24DDH)
   H2O + 2-Hydroxyhepta-2-4-dienedioate => 4-Hydroxy-2-ketopimelate  (cytosol)

6. 4h2kpi Lyase (4H2KPILY), EC 4.1.2.52
   4-Hydroxy-2-ketopimelate => Pyruvate + Succinic semialdehyde  (cytosol)

Genes: WP_093750203.1, WP_093755052.1